MapMan bin: Protein translocation > nucleus > nucleocytoplasmic transport > nuclear pore complex (NPC) > inner ring > scaffold nucleoporin (NUP188)
Species: Coffea canephora
Database: MapMan bin assignment (PLAZA 5.0)
Identifier: 23.5.1.1.2.2
Parent bin: Protein translocation > nucleus > nucleocytoplasmic transport > nuclear pore complex (NPC) > inner ring

Genes assigned to this bin (1):
- Cc02_g16480
